# Trmt61a
Organism: Mus musculus (translated from human by orthology)
Identifier: Q80XC2
Protein name: tRNA (adenine(58)-N(1))-methyltransferase catalytic subunit TRMT61A

Regulation collected from pathway and interaction resources:
1. Binding partners, no direction known: Trmt6 [HINT, HPRD, IntAct, SPIKE; PMID 16043508, 26470919, 33961781]